MapMan bin: Phytohormone action > brassinosteroid > biosynthesis
Species: Cucumis sativus
Database: MapMan bin assignment (MapMan store resource 536)
Identifier: 11.3.1
Parent bin: Phytohormone action > brassinosteroid
Child terms with annotated genes: Phytohormone action > brassinosteroid > biosynthesis > steroid 22-alpha-hydroxylase (DWF4) (1); Phytohormone action > brassinosteroid > biosynthesis > steroid 3-dehydrogenase (CPD) (1); Phytohormone action > brassinosteroid > biosynthesis > steroid 5-alpha-reductase (DET2) (1); Phytohormone action > brassinosteroid > biosynthesis > 3-epi-6-deoxocathasterone 23-monooxygenase (3); Phytohormone action > brassinosteroid > biosynthesis > 6-deoxocastasterone 6-oxidase (BR6OX) (2)

Phytohormone action > brassinosteroid > biosynthesis > steroid 22-alpha-hydroxylase (DWF4) (1):
- csav3_4g005090

Phytohormone action > brassinosteroid > biosynthesis > steroid 3-dehydrogenase (CPD) (1):
csav3_5g010070

Phytohormone action > brassinosteroid > biosynthesis > steroid 5-alpha-reductase (DET2) (1):
- csav3_3g034190

Phytohormone action > brassinosteroid > biosynthesis > 3-epi-6-deoxocathasterone 23-monooxygenase (3):
- csav3_3g043920
- csav3_6g046740
- csav3_7g034850

Phytohormone action > brassinosteroid > biosynthesis > 6-deoxocastasterone 6-oxidase (BR6OX) (2):
csav3_5g038650 csav3_4g028870
